Chlorocyclohexane and chlorobenzene degradation - Paenisporosarcina antarctica
KEGG pathway panc00361
Organism: Paenisporosarcina antarctica (Prokaryotes > Bacteria > Bacilli > Paenisporosarcina)
The steps and any description are KEGG's general ones. This genome's genes are matched to them by orthology.
Class: Metabolism > Xenobiotics biodegradation and metabolism

## Reactions
- Chloroacetic acid => Glycolate. Chloroacetic acid + H2O <=> Glycolate + Hydrochloric acid (R05287, EC 3.8.1.2). Catalysed by 2-haloacid dehalogenase: E2636_03510.
- 4-Chlorocatechol => 5-Chloro-2-hydroxymuconic semialdehyde. 4-Chlorocatechol + Oxygen <=> 5-Chloro-2-hydroxymuconic semialdehyde (R05406, EC 1.13.11.2). Catalysed by catechol 2,3-dioxygenase: E2636_14660.
